Pathway: D-Amino acid metabolism - Mycolicibacterium gadium
KEGG pathway mgad00470
Organism: Mycolicibacterium gadium (Prokaryotes > Bacteria > Actinomycetota > Mycolicibacterium)
Genes are placed on KEGG's reference pathway by orthology. The organism may not use every step.
Class: Metabolism > Metabolism of other amino acids

Reactions:
- L-Alanine <=> D-Alanine (R00401, EC 5.1.1.1). Catalysed by alanine racemase: alr (MGAD_26800).
- D-Alanine => D-Alanyl-D-alanine. ATP + 2 D-Alanine <=> ADP + Orthophosphate + D-Alanyl-D-alanine (R01150, EC 6.3.2.4). Catalysed by D-alanine-D-alanine ligase: ddl (MGAD_18150).
- D-Glutamine => D-Glutamate. D-Glutamine + H2O <=> D-Glutamate + Ammonia (R01579, EC 3.5.1.2). Catalysed by phosphoribosylformylglycinamidine synthase subunit PurQ / glutaminase: purQ (MGAD_35910).
- D-Glutamate => UDP-N-acetylmuramoyl-L-alanyl-D-glutamate. ATP + UDP-N-acetylmuramoyl-L-alanine + D-Glutamate <=> ADP + Orthophosphate + UDP-N-acetylmuramoyl-L-alanyl-D-glutamate (R02783, EC 6.3.2.9). Catalysed by UDP-N-acetylmuramoylalanine--D-glutamate ligase: murD (MGAD_04720).
- L-Glutamate <=> D-Glutamate (R00260, EC 5.1.1.3). Catalysed by glutamate racemase: murI (MGAD_55780).
- LL-2,6-Diaminoheptanedioate <=> meso-2,6-Diaminoheptanedioate (R02735, EC 5.1.1.7). Catalysed by diaminopimelate epimerase: dapF (MGAD_15190).
- meso-2,6-Diaminoheptanedioate => L-Lysine. meso-2,6-Diaminoheptanedioate <=> L-Lysine + CO2 (R00451, EC 4.1.1.20). Catalysed by diaminopimelate decarboxylase: lysA_1 (MGAD_07210), lysA_2 (MGAD_55270).

Compounds on the reference map, across all species:
Pyruvate; L-Glutamate; 2-Oxoglutarate; Oxaloacetate; Glycine; L-Alanine; L-Lysine; L-Aspartate; L-Arginine; L-Glutamine; L-Serine; L-Methionine; L-Ornithine; L-Phenylalanine; Acetaldehyde; L-Cysteine; D-Alanine; Putrescine; L-Histidine; L-Proline; Phenylpyruvate; L-Threonine; D-Glutamate; D-Aspartate; 5-Aminopentanoate; 2,5-Dioxopentanoate; D-Ornithine; N-Acetyl-L-glutamate; LL-2,6-Diaminoheptanedioate; meso-2,6-Diaminoheptanedioate; UDP-N-acetylmuramoyl-L-alanyl-D-glutamate; D-Lysine; D-Serine; D-Proline; D-Arginine; D-Cysteine; D-Glutamine; D-Threonine; D-Methionine; D-Alanyl-D-alanine; 5-Amino-2-oxopentanoic acid; Hydroxyproline; 4-Methylthio-2-oxobutanoic acid; Bacitracin; Cadaverine; D-Lombricine; 5-Oxo-D-proline; D-Phenylalanine; N-Phospho-D-lombricine; 6-Amino-2-oxohexanoate; 2-Amino-4-oxopentanoic acid; cis-4-Hydroxy-D-proline; 1-Pyrroline-2-carboxylate; 5-Guanidino-2-oxopentanoate; 5-D-Glutamyl-D-glutamyl-peptide; (2R,4S)-2,4-Diaminopentanoate; O-D-Alanyl-poly(ribitol phosphate); 1-Pyrroline-4-hydroxy-2-carboxylate; D-Alanyl-alanyl-poly(glycerolphosphate); (2R,5S)-2,5-Diaminohexanoate; N-Acetyl-D-phenylalanine; 2-Amino-5-oxohexanoate; Linatine; 2-Oxo-4-hydroxy-5-aminovalerate; Pyrrole-2-carboxylate; D-Histidine; Staphylopine; (2S)-2-Amino-4-{[(1R)-1-carboxy-2-(1H-imidazol-4-yl)ethyl]amino}butanoate; N-Acetyl-D-glutamate

Related pathways:
- Glycolysis / Gluconeogenesis; Citrate cycle (TCA cycle); Alanine, aspartate and glutamate metabolism; Glycine, serine and threonine metabolism; Cysteine and methionine metabolism; Lysine biosynthesis; Lysine degradation; Arginine and proline metabolism; Histidine metabolism; Phenylalanine metabolism; Peptidoglycan biosynthesis; Pyruvate metabolism
